(R)-mevalonate biosynthesis in Coniella lustricola

Class: Metabolic intermediate biosynthesis. Proteins placed by automatic annotation (unreviewed entries).

Sub-pathway: (R)-mevalonate from acetyl-CoA
Step 3 of 3: hydroxymethylglutaryl-CoA reductase (NADPH) (EC 1.1.1.34). Genes: BD289DRAFT_480273 (A0A2T3AGB4)
  (R)-mevalonate + 2 NADP(+) + CoA = (3S)-3-hydroxy-3-methylglutaryl-CoA + 2 NADPH + 2 H(+) [RHEA:15989]
